A KEGG organism pathway
Organism: Breviolum minutum Mf 1.05b.01 (Symbiodinium minutum Mf 1.05b.01) (Eukaryotes > Eukaryota > Sar > Alveolata)
The steps and any description are KEGG's general ones. This genome's genes are matched to them by orthology.

## Reaction sequence 1
1. beta-D-Glucose 6-phosphate => D-Glucono-1,5-lactone 6-phosphate. beta-D-Glucose 6-phosphate + NADP+ <=> D-Glucono-1,5-lactone 6-phosphate + NADPH + H+ (R02736, EC 1.1.1.363, 1.1.1.49). Catalysed by glucose-6-phosphate 1-dehydrogenase: symbB.v1.2.005954.t1 (v1.2.005954.t1). Alternatively: beta-D-Glucose 6-phosphate + NAD+ <=> D-Glucono-1,5-lactone 6-phosphate + NADH + H+ (R10907, EC 1.1.1.363). Catalysed by glucose-6-phosphate 1-dehydrogenase: symbB.v1.2.005954.t1.
2. D-Glucono-1,5-lactone 6-phosphate => 6-Phospho-D-gluconate. D-Glucono-1,5-lactone 6-phosphate + H2O <=> 6-Phospho-D-gluconate (R02035, EC 3.1.1.31). Catalysed by 6-phosphogluconolactonase: symbB.v1.2.020267.t1 (v1.2.020267.t1).
3. 6-Phospho-D-gluconate => D-Ribulose 5-phosphate. 6-Phospho-D-gluconate + NADP+ <=> D-Ribulose 5-phosphate + CO2 + NADPH + H+ (R01528, EC 1.1.1.44). Catalysed by 6-phosphogluconate dehydrogenase: symbB.v1.2.009480.t1 (v1.2.009480.t1). Alternatively: 6-Phospho-D-gluconate + NAD+ <=> D-Ribulose 5-phosphate + CO2 + NADH + H+ (R10221, EC 1.1.1.343). Catalysed by 6-phosphogluconate dehydrogenase: symbB.v1.2.009480.t1.
4. D-Ribulose 5-phosphate <=> D-Xylulose 5-phosphate (R01529, EC 5.1.3.1). Catalysed by ribulose-phosphate 3-epimerase: symbB.v1.2.041052.t1 (v1.2.041052.t1), symbB.v1.2.004558.t1 (v1.2.004558.t1).
5. From the product of step 3: D-Ribulose 5-phosphate <=> D-Ribose 5-phosphate. D-Ribose 5-phosphate <=> D-Ribulose 5-phosphate (R01056, EC 5.3.1.6). Catalysed by ribose 5-phosphate isomerase A: symbB.v1.2.015857.t2 (v1.2.015857.t2), symbB.v1.2.015860.t1 (v1.2.015860.t1), symbB.v1.2.019149.t1 (v1.2.019149.t1).
6. D-Ribose 5-phosphate + D-Xylulose 5-phosphate <=> Sedoheptulose 7-phosphate + D-Glyceraldehyde 3-phosphate. Sedoheptulose 7-phosphate + D-Glyceraldehyde 3-phosphate <=> D-Ribose 5-phosphate + D-Xylulose 5-phosphate (R01641, EC 2.2.1.1). Catalysed by transketolase: symbB.v1.2.025849.t1 (v1.2.025849.t1), symbB.v1.2.032068.t1 (v1.2.032068.t1).
7. Sedoheptulose 7-phosphate + D-Glyceraldehyde 3-phosphate <=> D-Erythrose 4-phosphate + D-Fructose 6-phosphate (R08575, EC 2.2.1.2). Catalysed by transaldolase: symbB.v1.2.001275.t1 (v1.2.001275.t1), symbB.v1.2.027083.t1 (v1.2.027083.t1), symbB.v1.2.027083.t2 (v1.2.027083.t2).
8. D-Erythrose 4-phosphate + D-Xylulose 5-phosphate <=> D-Fructose 6-phosphate + D-Glyceraldehyde 3-phosphate. D-Fructose 6-phosphate + D-Glyceraldehyde 3-phosphate <=> D-Erythrose 4-phosphate + D-Xylulose 5-phosphate (R01067, EC 2.2.1.1). Catalysed by transketolase: symbB.v1.2.025849.t1, symbB.v1.2.032068.t1.
9. D-Fructose 6-phosphate <=> alpha-D-Glucose 6-phosphate. alpha-D-Glucose 6-phosphate <=> D-Fructose 6-phosphate (R13199, EC 5.3.1.9). Catalysed by glucose-6-phosphate isomerase: symbB.v1.2.002916.t1 (v1.2.002916.t1).
10. alpha-D-Glucose 6-phosphate <=> beta-D-Glucose 6-phosphate (R02739, EC 5.3.1.9). Catalysed by glucose-6-phosphate isomerase: symbB.v1.2.002916.t1.

## Reaction sequence 2 (genes listed for only part of it)
1. D-Ribulose 5-phosphate + Formaldehyde <=> D-arabino-Hex-3-ulose 6-phosphate. Reaction R05338. No gene is listed for this step.
2. D-arabino-Hex-3-ulose 6-phosphate <=> D-Fructose 6-phosphate. Reaction R05339. No gene is listed for this step.
3. D-Fructose 6-phosphate => D-Fructose 1,6-bisphosphate. ATP + D-Fructose 6-phosphate <=> ADP + D-Fructose 1,6-bisphosphate (R00756, EC 2.7.1.11). Catalysed by 6-phosphofructokinase 1: symbB.v1.2.030486.t1 (v1.2.030486.t1), symbB.v1.2.003201.t1 (v1.2.003201.t1), symbB.v1.2.014104.t2 (v1.2.014104.t2), symbB.v1.2.014104.t3 (v1.2.014104.t3), symbB.v1.2.014111.t1 (v1.2.014111.t1); 6-phosphofructokinase: symbB.v1.2.005938.t1 (v1.2.005938.t1).
4. D-Fructose 1,6-bisphosphate <=> D-Glyceraldehyde 3-phosphate. D-Fructose 1,6-bisphosphate <=> Glycerone phosphate + D-Glyceraldehyde 3-phosphate (R01068, EC 4.1.2.13). Catalysed by fructose-bisphosphate aldolase, class I: symbB.v1.2.028484.t1 (v1.2.028484.t1), symbB.v1.2.028485.t1 (v1.2.028485.t1), symbB.v1.2.028485.t2 (v1.2.028485.t2), symbB.v1.2.030990.t1 (v1.2.030990.t1), symbB.v1.2.002934.t1 (v1.2.002934.t1); fructose-bisphosphate aldolase, class II: symbB.v1.2.025784.t1 (v1.2.025784.t1), symbB.v1.2.025786.t1 (v1.2.025786.t1), symbB.v1.2.006268.t1 (v1.2.006268.t1), symbB.v1.2.011223.t1 (v1.2.011223.t1), symbB.v1.2.017910.t1 (v1.2.017910.t1), symbB.v1.2.009645.t1 (v1.2.009645.t1), symbB.v1.2.009646.t1 (v1.2.009646.t1), symbB.v1.2.000473.t1 (v1.2.000473.t1).

## Further reactions
D-Ribose 5-phosphate <=> 5-Phospho-alpha-D-ribose 1-diphosphate. ATP + D-Ribose 5-phosphate <=> AMP + 5-Phospho-alpha-D-ribose 1-diphosphate (R01049, EC 2.7.6.1). Catalysed by ribose-phosphate pyrophosphokinase: symbB.v1.2.019810.t1 (v1.2.019810.t1), symbB.v1.2.003470.t1 (v1.2.003470.t1).
D-Fructose 6-phosphate <=> D-Fructose 1,6-bisphosphate. Diphosphate + D-Fructose 6-phosphate <=> Orthophosphate + D-Fructose 1,6-bisphosphate (R00764, EC 2.7.1.90). Catalysed by diphosphate-dependent phosphofructokinase: symbB.v1.2.030989.t2 (v1.2.030989.t2), symbB.v1.2.030989.t1 (v1.2.030989.t1), symbB.v1.2.005938.t2 (v1.2.005938.t2).
D-Fructose 1,6-bisphosphate => D-Fructose 6-phosphate. D-Fructose 1,6-bisphosphate + H2O <=> D-Fructose 6-phosphate + Orthophosphate (R00762, EC 3.1.3.11). Catalysed by fructose-1,6-bisphosphatase I: symbB.v1.2.024774.t1 (v1.2.024774.t1), symbB.v1.2.024774.t2 (v1.2.024774.t2), symbB.v1.2.004418.t1 (v1.2.004418.t1).
alpha-D-Glucose 6-phosphate <=> beta-D-Fructose 6-phosphate (R02740, EC 5.3.1.9). Catalysed by glucose-6-phosphate isomerase: symbB.v1.2.002916.t1.
D-Ribose <=> D-Ribose 5-phosphate. ATP + D-Ribose <=> ADP + D-Ribose 5-phosphate (R01051, EC 2.7.1.15). Catalysed by ribokinase: symbB.v1.2.029696.t1 (v1.2.029696.t1).
alpha-D-Ribose 1-phosphate <=> D-Ribose 5-phosphate (R01057, EC 5.4.2.2, 5.4.2.7). Catalysed by phosphoglucomutase: symbB.v1.2.009032.t1 (v1.2.009032.t1); phosphoglucomutase / phosphopentomutase: symbB.v1.2.027230.t2 (v1.2.027230.t2).
2-Deoxy-D-ribose 1-phosphate <=> 2-Deoxy-D-ribose 5-phosphate (R02749, EC 5.4.2.7). Catalysed by phosphoglucomutase / phosphopentomutase: symbB.v1.2.027230.t2.
Deoxyribose <=> 2-Deoxy-D-ribose 5-phosphate. 2-Deoxy-D-ribose 5-phosphate + ADP <=> Deoxyribose + ATP (R02750, EC 2.7.1.15). Catalysed by ribokinase: symbB.v1.2.029696.t1.

Name of this pathway: Pentose phosphate pathway - Breviolum minutum Mf 1.05b.01 (Symbiodinium minutum Mf 1.05b.01)
KEGG pathway smin00030
Class: Metabolism > Carbohydrate metabolism

The pentose phosphate pathway is a process of glucose turnover that produces NADPH as reducing equivalents and pentoses as essential parts of nucleotides. There are two different phases in the pathway. One is irreversible oxidative phase in which glucose-6P is converted to ribulose-5P by oxidative decarboxylation, and NADPH is generated. The other is reversible non-oxidative phase in which phosphorylated sugars are interconverted to generate xylulose-5P, ribulose-5P, and ribose-5P. Phosphoribosyl pyrophosphate (PRPP) formed from ribose-5P is an activated compound used in the biosynthesis of histidine and purine/pyrimidine nucleotides. This pathway map also shows the Entner-Doudoroff pathway where 6-P-gluconate is dehydrated and then cleaved into pyruvate and glyceraldehyde-3P.

## Modules complete in this genome
Pentose phosphate pathway (Pentose phosphate cycle) (M00004)
PRPP biosynthesis, ribose-5P => PRPP (M00005)
Pentose phosphate pathway, oxidative phase, glucose-6P => ribulose-5P (M00006)
Pentose phosphate pathway, non-oxidative phase, fructose-6P => ribose-5P (M00007)
